One subsystem of AGORA2 Blautia wexlerae ERR1022377, a genome-scale metabolic model of Blautia wexlerae ERR1022377, version 2.01: 4 reactions and 3 genes.

1. Dimethylallyltranstransferase, EC 2.5.1.1
   Dimethylallyl diphosphate + Isopentenyl diphosphate → Geranyl diphosphate + Diphosphate  (cytosol)
   Genes: unknown genes and ERR1022377.contigs.RAST.CDS.2844
   Rhea 22411; KEGG R01658; MetaNetX MNXR97512

2. Geranyltranstransferase, EC 2.5.1.10
   Geranyl diphosphate + Isopentenyl diphosphate → Farnesyl diphosphate + Diphosphate  (cytosol)
   Genes: unknown gene and ERR1022377.contigs.RAST.CDS.2844 and unknown genes
   Rhea 19364; KEGG R02003; MetaNetX MNXR99634

3. Farnesyltranstransferase, EC 2.5.1.29
   Farnesyl diphosphate + Isopentenyl diphosphate → 2-trans,6-trans,10-trans-geranylgeranyl diphosphate(3-) + Diphosphate  (cytosol)
   Genes: ERR1022377.contigs.RAST.CDS.174
   MetaNetX MNXR55435

4. Farnesyltranstransferase (Trans, Trans, Cis-Geranylgeranyl Diphosphate-Generating), EC 2.5.1.-
   Farnesyl diphosphate + Isopentenyl diphosphate → Diphosphate + trans,trans,cis-Geranylgeranyl diphosphate  (cytosol)
   Genes: ERR1022377.contigs.RAST.CDS.361
   MetaNetX MNXR99666

Genes: ERR1022377.contigs.RAST.CDS.2844, ERR1022377.contigs.RAST.CDS.174, ERR1022377.contigs.RAST.CDS.361

Subsystem: Cholesterol metabolism